One subsystem of EMBL GEMs Lactobacillus mixtipabuli IWT30, a genome-scale metabolic model of Lactobacillus mixtipabuli IWT30: 4 reactions and 3 genes.
The model file names no subsystems; reactions are grouped by the subsystem or pathway that their identifiers have in BiGG, VMH, KEGG or MetaCyc, so a group may be only a fragment of its pathway.

reaction | equation | compartment | EC | gene rule | PMID
DCMP deaminase | DCMP + H+ + H2O <-> DUMP + Ammonium | cytosol | 3.5.4.12 | WP_089109210.1 | -
Pyrimidine-nucleoside phosphorylase (cytosine) | Cytosine + Alpha-D-Ribose 1-phosphate -> Cytidine + Phosphate | cytosol | 2.4.2.2 | WP_089107924.1 | -
ITP:cytidine 5'-phosphotransferase | Cytidine + ITP -> CMP + H+ + IDP | cytosol | 2.7.1.48 | WP_089108192.1 | -
Uridine kinase (ITP:Uridine) | ITP + Uridine -> H+ + IDP + UMP | cytosol | 2.7.1.48 | WP_089108192.1 | -

Subsystem: Pyrimidine metabolism